Path2Models BMID000000142422: Lipoic acid metabolism
Organism: Brucella suis biovar 1 (strain 1330)
4 reactions and 2 genes.
The model assigns no subsystems; reactions are grouped by the KEGG pathway of their KEGG reaction, so a group may be only a fragment of its pathway. Arrows are two-way because the pipeline did not curate directions.

1. protein N6-(octanoyl)lysine:sulfur sulfurtransferase (MNXR60506_i), EC 2.8.1.8
   2 5'-deoxyadenosine + 2 L-methionine zwitterion + a [lipoyl-carrier protein] N6-lipoyl-L-lysine <-> 2 S-adenosyl-L-methionine + Protein N6-(octanoyl)lysine + 2 a sulfur acceptor  (intracellular)
   Genes: BS1330_I1120
   KEGG R07767

2. octanoyl-[acp]:protein N6-octanoyltransferase (MNXR48828_i), EC 2.3.1.181
   apoprotein + octanoyl-[acyl-carrier protein] <-> Protein N6-(octanoyl)lysine + holo-[acyl-carrier protein]  (intracellular)
   Genes: BS1330_II0584
   KEGG R07766

3. lipoyl-[acp]:protein N6-lipoyltransferase (MNXR60508_i), EC 2.3.1.181
   holo-[acyl-carrier protein] + a [lipoyl-carrier protein] N6-lipoyl-L-lysine <-> Lipoyl-[acp] + apoprotein  (intracellular)
   Genes: BS1330_II0584
   KEGG R07769

4. octanoyl-[acp]:sulfur sulfurtransferase (MNXR60507_i), EC 2.8.1.8
   2 5'-deoxyadenosine + 2 L-methionine zwitterion + Lipoyl-[acp] <-> 2 S-adenosyl-L-methionine + 2 a sulfur acceptor + octanoyl-[acyl-carrier protein]  (intracellular)
   Genes: BS1330_I1120
   KEGG R07768

Genes: BS1330_I1120, BS1330_II0584